TRNA-queuosine biosynthesis in Runella rosea

Class: tRNA modification. Proteins placed by automatic annotation (unreviewed entries).

Member: tRNA-guanosine(34) preQ1 transglycosylase (EC 2.4.2.29). Genes: tgt (DR864_12905, A0A344TIW9)
  7-aminomethyl-7-carbaguanine + guanosine(34) in tRNA = 7-aminomethyl-7-carbaguanosine(34) in tRNA + guanine [RHEA:24104]
Member: S-adenosylmethionine:tRNA ribosyltransferase-isomerase (EC 2.4.99.17). Genes: queA (DR864_03455, A0A344TDY5), queA (DR864_16815, A0A344TKX0)
  7-aminomethyl-7-carbaguanosine(34) in tRNA + S-adenosyl-L-methionine = epoxyqueuosine(34) in tRNA + adenine + L-methionine + 2 H(+) [RHEA:32155]
Member: epoxyqueuosine reductase (EC 1.17.99.6). Genes: queG (DR864_06025, A0A344TF97)
  epoxyqueuosine(34) in tRNA + AH2 = queuosine(34) in tRNA + A + H2O [RHEA:32159]
